RNA biosynthesis > RNA polymerase II-dependent transcription > transcription co-activation > TAF module shared with SAGA/TFIId complexes
Davidia involucrata, MapMan bin assignment (PLAZA 5.0)

Identifier: 15.3.4.1
Parent bin: RNA biosynthesis > RNA polymerase II-dependent transcription > transcription co-activation
Child terms with annotated genes: RNA biosynthesis > RNA polymerase II-dependent transcription > transcription co-activation > TAF module shared with SAGA/TFIId complexes > component TAF5 (1); RNA biosynthesis > RNA polymerase II-dependent transcription > transcription co-activation > TAF module shared with SAGA/TFIId complexes > component TAF6 (2); RNA biosynthesis > RNA polymerase II-dependent transcription > transcription co-activation > TAF module shared with SAGA/TFIId complexes > component TAF9 (3); RNA biosynthesis > RNA polymerase II-dependent transcription > transcription co-activation > TAF module shared with SAGA/TFIId complexes > component TAF10 (2); RNA biosynthesis > RNA polymerase II-dependent transcription > transcription co-activation > TAF module shared with SAGA/TFIId complexes > component TAF12 (6)

RNA biosynthesis > RNA polymerase II-dependent transcription > transcription co-activation > TAF module shared with SAGA/TFIId complexes > component TAF5 (1):
Dinv34967

RNA biosynthesis > RNA polymerase II-dependent transcription > transcription co-activation > TAF module shared with SAGA/TFIId complexes > component TAF6 (2):
Dinv08700, Dinv40801

RNA biosynthesis > RNA polymerase II-dependent transcription > transcription co-activation > TAF module shared with SAGA/TFIId complexes > component TAF9 (3):
- Dinv10670
- Dinv15742
- Dinv37865

RNA biosynthesis > RNA polymerase II-dependent transcription > transcription co-activation > TAF module shared with SAGA/TFIId complexes > component TAF10 (2):
- Dinv03972
- Dinv03977

RNA biosynthesis > RNA polymerase II-dependent transcription > transcription co-activation > TAF module shared with SAGA/TFIId complexes > component TAF12 (6):
Dinv20442, Dinv21224, Dinv30674, Dinv31667, Dinv34334, Dinv37872
